cholesterol biosynthesis I in Chlorella ohadii
Subsystem of Chlorella Ohadii GEM (fayazsoleymani/c_ohadii_GEM), a genome-scale metabolic model of Chlorella ohadii. It holds 3 reactions and 4 genes.
The model file names no subsystems; reactions are grouped by the subsystem or pathway that their identifiers have in BiGG, VMH, KEGG or MetaCyc, so a group may be only a fragment of its pathway.

- 4,4-dimethyl-5-alpha-cholesta-8,14,24-trien-3-beta-ol [endoplasmicReticulum] + H+ [endoplasmicReticulum] + NADPH [endoplasmicReticulum] + 4.42919e-05 prot_KAI7840564.1 [0] => 14-demethyllanosterol [endoplasmicReticulum] + NADP+ [endoplasmicReticulum]. C-14 sterol reductase;4,4-dimethyl-5alpha-cholesta-8,24-dien-3beta-ol:NADP+ Delta14-oxidoreductase (EC 1.3.1.70), encoded by KAI7845137.1. KEGG R05639.
- lathosterol [endoplasmicReticulum] + 2 FERROCYTOCHROME-B5 [endoplasmicReticulum] + 2 H+ [endoplasmicReticulum] + oxygen [endoplasmicReticulum] + 5.62045e-05 prot_KAI7840956.1 [0] => 7-dehydrocholesterol [endoplasmicReticulum] + 2 FERRICYTOCHROME-B5 [endoplasmicReticulum] + 2 H2O [endoplasmicReticulum]. 5alpha-cholest-7-en-3beta-ol,NAD(P)H:oxygen 5-oxidoreductase;lathosterol 5(6)-desaturase (EC 1.14.19.20), encoded by KAI7844913.1. KEGG R07215.
- 4alpha-carboxy-4beta-methyl-5alpha-cholesta-8,24-dien-3beta-ol + NAD-P-OR-NOP => 3-dehydro-4-methylzymosterol + CO2 + NADH-P-OR-NOP in the endoplasmicReticulum. 4alpha-carboxy-4beta-methyl-5alpha-cholesta-8,24-dien-3beta-ol 3-dehydrogenase (decarboxylating);4alpha-carboxy-4beta-methyl-5alpha-cholesta-8,24-dien-3beta-ol:NAD(P)+ 3-oxidoreductase (decarboxylating) (EC 1.1.1.170), encoded by KAI7837736.1 or KAI7840315.1. KEGG R07494.